AMP biosynthesis via salvage pathway in Legionella sainthelensi

Class: Purine metabolism. Proteins placed by automatic annotation (unreviewed entries).

Sub-pathway: AMP from ADP
Step 1 of 1: adenylate kinase (EC 2.7.4.3). Genes: adk (CAB17_14680, A0A2H5FNJ9)
  AMP + ATP = 2 ADP [RHEA:12973]
